Transport in Streptomyces noursei ATCC 11455
Subsystem of EMBL GEMs Streptomyces noursei ATCC 11455, a genome-scale metabolic model of Streptomyces noursei ATCC 11455. It holds 87 reactions and 94 genes.
The model file names no subsystems; reactions are grouped by the subsystem or pathway that their identifiers have in BiGG, VMH, KEGG or MetaCyc, so a group may be only a fragment of its pathway.

1. 2  hydroxymethyl phenol transport inout via proton symport (2HXMPt6)
   H+ [extracellular space] + 2 Hydroxymethyl phenol [extracellular space] ⇌ H+ [cytosol] + 2 Hydroxymethyl phenol [cytosol]

2. 2 Phosphoglycolate transport inout via proton symport (2PGLYCt6)
   H+ [extracellular space] + 2-Phosphoglycolate [extracellular space] ⇌ 2-Phosphoglycolate [cytosol] + H+ [cytosol]

3. 3  AMP transport inout via proton symport (3AMPt6)
   3'-AMP [extracellular space] + H+ [extracellular space] ⇌ H+ [cytosol] + 3'-AMP [cytosol]

4. 3  CMP transport in via proton symport (3CMPt6)
   3'-cmp [extracellular space] + H+ [extracellular space] ⇌ H+ [cytosol] + 3'-cmp [cytosol]

5. Guanosine 3  phsophate transport inout via proton symport (3GMPt6)
   3'-GMP [extracellular space] + H+ [extracellular space] ⇌ H+ [cytosol] + 3'-GMP [cytosol]

6. 3  UMP transport in via proton symport (3UMPt6)
   3'-UMP [extracellular space] + H+ [extracellular space] ⇌ H+ [cytosol] + 3'-UMP [cytosol]

7. L arabinitol transport via passive diffusion (ABTt_1)
   L Arabinitol [extracellular space] ⇌ L Arabinitol [cytosol]

8. Acetoin transport via ABC system (ACTNabc)
   ATP [cytosol] + H2O [cytosol] + R Acetoin [extracellular space] → ADP [cytosol] + H+ [cytosol] + Phosphate [cytosol] + R Acetoin [cytosol]

9. ACYSBMNt
   Acetyl-cystine-bimane [cytosol] ⇌ Acetyl-cystine-bimane [extracellular space]

10. Adenosine transport in via proton symport (ADNt2)
   Adenosine [extracellular space] + H+ [extracellular space] → Adenosine [cytosol] + H+ [cytosol]
   Genes: WP_067350699.1

11. L-arabinose transport via ABC system (ARBabc), EC 3.6.3.17
   ATP [cytosol] + H2O [cytosol] + L-Arabinose [extracellular space] → ADP [cytosol] + L-Arabinose [cytosol] + H+ [cytosol] + Phosphate [cytosol]
   Genes: WP_067352312.1 or (WP_067347074.1 and WP_067357754.1 and WP_099055729.1)

12. L-arabinose transport via proton symport (ARBt2r)
   L-Arabinose [extracellular space] + H+ [extracellular space] ⇌ L-Arabinose [cytosol] + H+ [cytosol]
   Genes: WP_067353380.1

13. Arbutin transport via PEPPyr PTS (ARBTpts)
   Phosphoenolpyruvate [cytosol] + Arbutin [extracellular space] → Arbutin 6-phosphate [cytosol] + Pyruvate [cytosol]

14. L asparagine reversible transport via proton symport (ASNt2r)
   L-Asparagine [extracellular space] + H+ [extracellular space] ⇌ L-Asparagine [cytosol] + H+ [cytosol]
   Genes: WP_067345157.1

15. Beta Alanine transport in via proton symport (BALAt2r)
   Beta-Alanine [extracellular space] + H+ [extracellular space] → Beta-Alanine [cytosol] + H+ [cytosol]
   Genes: WP_067345026.1 or WP_067351571.1

16. BMNt
   Bimane [cytosol] ⇌ Bimane [extracellular space]

17. Butanesulfonate transport via ABC system (BUTSabc)
   ATP [cytosol] + H2O [cytosol] + Butanesulfonate [extracellular space] → ADP [cytosol] + H+ [cytosol] + Phosphate [cytosol] + Butanesulfonate [cytosol]

18. Calcium efflux  via ABC system (CA2abc1), EC 3.6.3, 3.6.3.8
   ATP [cytosol] + Calcium [cytosol] + H2O [cytosol] → ADP [cytosol] + H+ [cytosol] + Phosphate [cytosol] + Calcium [extracellular space]
   Genes: WP_079142732.1

19. Calcium transport inout via proton antiporter (CAt4)
   Calcium [cytosol] + H+ [extracellular space] ⇌ H+ [cytosol] + Calcium [extracellular space]
   Genes: WP_067345886.1

20. Cadminum transport out via antiport (CD2t4)
   Cadmium [cytosol] + H+ [extracellular space] + Potassium [extracellular space] → H+ [cytosol] + Potassium [cytosol] + Cadmium [extracellular space]
   Genes: WP_067349421.1

21. Choline transport via ABC system (CHLabc)
   ATP [cytosol] + H2O [cytosol] + Choline [extracellular space] → ADP [cytosol] + Choline [cytosol] + H+ [cytosol] + Phosphate [cytosol]
   Genes: WP_067348416.1 and WP_067348419.1 and WP_067358467.1 and WP_099055842.1

22. Cobalt (Co+2) transport via diffusion (extracellular to cytoplasm) (COBALTt5)
   Co2+ [cytosol] ⇌ Co2+ [extracellular space]
   Genes: WP_067358315.1

23. L-carnitine transport via ABC system (CRNabc)
   ATP [cytosol] + H2O [cytosol] + L-Carnitine [extracellular space] → ADP [cytosol] + L-Carnitine [cytosol] + H+ [cytosol] + Phosphate [cytosol]
   Genes: WP_067348416.1 and WP_067348419.1 and WP_067358467.1 and WP_099055842.1

24. Cytosine transport in via proton symport (CSNt2)
   Cytosine [extracellular space] + H+ [extracellular space] → Cytosine [cytosol] + H+ [cytosol]
   Genes: WP_067350699.1

25. Diacetyl transport out via proton antiport (DACTt3)
   H+ [extracellular space] + Diacetyl [cytosol] → H+ [cytosol] + Diacetyl [extracellular space]

26. D-alanine transport via proton symport (DALAt2r)
   D-Alanine [extracellular space] + H+ [extracellular space] ⇌ D-Alanine [cytosol] + H+ [cytosol]
   Genes: WP_067351074.1

27. Dihydroxyacetone transport via facilitated diffusion (DHAt)
   Dihydroxyacetone [extracellular space] ⇌ Dihydroxyacetone [cytosol]

28. D-serine transport via proton symport (DSERt2)
   H+ [extracellular space] + D-Serine [extracellular space] ⇌ H+ [cytosol] + D-Serine [cytosol]
   Genes: WP_067351074.1

29. Ethanolamine transport inout via proton symport (ETHAt6)
   Ethanolamine [extracellular space] + H+ [extracellular space] → Ethanolamine [cytosol] + H+ [cytosol]
   Genes: WP_067353612.1

30. Ethanesulfonate transport via ABC system (ETHSabc)
   ATP [cytosol] + H2O [cytosol] + Ethanesulfonate [extracellular space] → ADP [cytosol] + H+ [cytosol] + Phosphate [cytosol] + Ethanesulfonate [cytosol]

31. Iron (II) transport via ABC system (FE2abc)
   ATP [cytosol] + H2O [cytosol] + Fe2+ [extracellular space] → ADP [cytosol] + Fe2+ [cytosol] + H+ [cytosol] + Phosphate [cytosol]
   Genes: WP_039638463.1 or WP_067351641.1

32. Iron (III) transport via ABC system (FE3abc), EC 3.6.3.30
   ATP [cytosol] + H2O [cytosol] + Fe3+ [extracellular space] → ADP [cytosol] + Fe3+ [cytosol] + H+ [cytosol] + Phosphate [cytosol]
   Genes: WP_039638463.1

33. D-fructose transport via PEP:Pyr PTS (FRUpts)
   Phosphoenolpyruvate [cytosol] + D-Fructose [extracellular space] → D-Fructose 1-phosphate [cytosol] + Pyruvate [cytosol]
   Genes: WP_067350373.1 or (WP_067350373.1 and WP_067354409.1)

34. D-fructose transport in via proton symport (periplasm) (FRUt3)
   D-Fructose [periplasm] + H+ [periplasm] → D-Fructose [cytosol] + H+ [cytosol]
   Genes: WP_067346641.1

35. Fumarate reversible transport via symport (FUMt2r)
   Fumarate [extracellular space] + H+ [extracellular space] ⇌ Fumarate [cytosol] + H+ [cytosol]
   Genes: WP_067344874.1 or WP_067346825.1

36. D-galactonate transport via proton symport, reversible (GALCTNt2r)
   D-Galactonate [extracellular space] + H+ [extracellular space] ⇌ D-Galactonate [cytosol] + H+ [cytosol]
   Genes: WP_099055662.1

37. D galactose transport in via proton symport (GALt2)
   D-Galactose [extracellular space] + H+ [extracellular space] → D-Galactose [cytosol] + H+ [cytosol]
   Genes: WP_067343174.1 or WP_067345190.1 or WP_067353380.1

38. Galactitol transport via PEP:Pyr PTS (GALTpts)
   Phosphoenolpyruvate [cytosol] + Galactitol [extracellular space] → Galactitol 1-phosphate [cytosol] + Pyruvate [cytosol]

39. D-galacturonate transport via proton symport, reversible (GALURt2r)
   D-Galacturonate [extracellular space] + H+ [extracellular space] ⇌ D-Galacturonate [cytosol] + H+ [cytosol]
   Genes: WP_067345994.1 or WP_067352214.1

40. D gluconate transport via proton symport (GLCNt2ir)
   H+ [extracellular space] + D Gluconate [extracellular space] → H+ [cytosol] + D Gluconate [cytosol]
   Genes: WP_067347367.1

41. D-gluconate transport via proton symport, reversible (GLCNt2r)
   D-Gluconate [extracellular space] + H+ [extracellular space] ⇌ D-Gluconate [cytosol] + H+ [cytosol]
   Genes: WP_067347367.1

42. D-glucose transport via PEP:Pyr PTS (GLCpts)
   Phosphoenolpyruvate [cytosol] + D-Glucose [extracellular space] → D-Glucose 6-phosphate [cytosol] + Pyruvate [cytosol]
   Genes: JNO44_RS09125 or (JNO44_RS09125 and WP_067351095.1)

43. D-glucuronate transport via proton symport, reversible (GLCURt2r)
   D-Glucuronate [extracellular space] + H+ [extracellular space] ⇌ D-Glucuronate [cytosol] + H+ [cytosol]
   Genes: WP_067345994.1 or WP_067352214.1

44. L-glutamine transport via ABC system (GLNabc), EC 3.6.3.21
   ATP [cytosol] + H2O [cytosol] + L-Glutamine [extracellular space] → ADP [cytosol] + L-Glutamine [cytosol] + H+ [cytosol] + Phosphate [cytosol]
   Genes: (WP_067347017.1 and WP_067358309.1 and WP_099055719.1) or (WP_067351194.1 and WP_067353316.1 and WP_099055855.1) or (WP_067345903.1 and WP_067345905.1 and WP_067346418.1 and WP_079142558.1)

45. L-glutamate transport via ABC system (GLUabc), EC 3.6.3.21
   ATP [cytosol] + H2O [cytosol] + L-Glutamate [extracellular space] → ADP [cytosol] + L-Glutamate [cytosol] + H+ [cytosol] + Phosphate [cytosol]
   Genes: WP_067344909.1 and WP_067347019.1

46. L glutamate transport via proton symport  reversible (GLUt2r)
   L-Glutamate [extracellular space] + H+ [extracellular space] ⇌ L-Glutamate [cytosol] + H+ [cytosol]
   Genes: WP_067349803.1

47. Glucan transport via ATP transporter (GLUCAN2abc)
   ATP [cytosol] + H2O [cytosol] + Beta-1,3/1,4-glucan (Barley, n=6, Glc beta1->3,4 Glc) [extracellular space] → ADP [cytosol] + H+ [cytosol] + Phosphate [cytosol] + Beta-1,3/1,4-glucan (Barley, n=6, Glc beta1->3,4 Glc) [cytosol]

48. Na+/glutamate symport (GLUt4)
   L-Glutamate [extracellular space] + Sodium [extracellular space] → L-Glutamate [cytosol] + Sodium [cytosol]
   Genes: WP_067349803.1

49. Glycine betaine transport via ABC system (GLYBabc)
   ATP [cytosol] + H2O [cytosol] + Glycine betaine [extracellular space] → ADP [cytosol] + Glycine betaine [cytosol] + H+ [cytosol] + Phosphate [cytosol]
   Genes: (WP_067347646.1 and WP_067353592.1 and WP_067358381.1) or (WP_067348416.1 and WP_067348419.1 and WP_067358467.1 and WP_099055842.1)

50. Glycine betaine transport via proton symport, reversible (GLYBt2r)
   Glycine betaine [extracellular space] + H+ [extracellular space] ⇌ Glycine betaine [cytosol] + H+ [cytosol]

51. Sn-Glycerol 3-phosphate transport via ABC system (GLYC3Pabc), EC 3.6.3.20
   ATP [cytosol] + H2O [cytosol] + Glycerol 3-phosphate [extracellular space] → ADP [cytosol] + Glycerol 3-phosphate [cytosol] + H+ [cytosol] + Phosphate [cytosol]
   Genes: (WP_067347072.1 and WP_067351822.1 and WP_079142886.1) or (WP_067344465.1 and WP_067348051.1 and WP_067354202.1 and WP_079142886.1)

52. Glycerol transport via uniport (facilitated diffusion) (GLYCt1)
   Glycerol [extracellular space] → Glycerol [cytosol]
   Genes: WP_067354395.1

53. Hexanesulfonate transport via ABC system (HEXSabc)
   ATP [cytosol] + H2O [cytosol] + Hexanesulfonate [extracellular space] → ADP [cytosol] + H+ [cytosol] + Phosphate [cytosol] + Hexanesulfonate [cytosol]

54. Hydroquinone transport inout via proton symport (HQNt6)
   H+ [extracellular space] + Hydroquinone [extracellular space] ⇌ H+ [cytosol] + Hydroquinone [cytosol]

55. Inosine transport in via proton symport (INSt2)
   H+ [extracellular space] + Inosine [extracellular space] → H+ [cytosol] + Inosine [cytosol]
   Genes: WP_067350699.1

56. Isethionate transport via ABC system (ISTNTabc)
   ATP [cytosol] + H2O [cytosol] + Isethionate [extracellular space] → ADP [cytosol] + H+ [cytosol] + Phosphate [cytosol] + Isethionate [cytosol]

57. Potassium ABC transporter (Kabc), EC 3.6.3.12
   ATP [cytosol] + H2O [cytosol] + Potassium [extracellular space] → ADP [cytosol] + H+ [cytosol] + Potassium [cytosol] + Phosphate [cytosol]
   Genes: WP_067356498.1 and WP_067358162.1 and WP_099055893.1

58. L LACt3 (L_LACt3)
   L-Lactate [cytosol] + H+ [extracellular space] → H+ [cytosol] + L-Lactate [extracellular space]
   Genes: WP_067352339.1

59. L lysine transport out via proton antiport reversible (LYSt3r)
   L-Lysine [cytosol] + H+ [extracellular space] → H+ [cytosol] + L-Lysine [extracellular space]
   Genes: WP_067345401.1

60. L malate reversible transport via proton symport (MALt2r)
   H+ [extracellular space] + L-Malate [extracellular space] ⇌ H+ [cytosol] + L-Malate [cytosol]
   Genes: WP_067344874.1 or WP_067346825.1

61. Maltose transport via PEP:Pyr PTS (MALTpts)
   Phosphoenolpyruvate [cytosol] + Maltose [extracellular space] → Maltose 6'-phosphate [cytosol] + Pyruvate [cytosol]

62. L-methionine transport via ABC system (METabc)
   ATP [cytosol] + H2O [cytosol] + L-Methionine [extracellular space] → ADP [cytosol] + H+ [cytosol] + L-Methionine [cytosol] + Phosphate [cytosol]
   Genes: (WP_067350224.1 and WP_067350226.1 and WP_067353729.1) or (WP_067350224.1 and WP_067350229.1 and WP_067353731.1)

63. Magnesium transport in/out via permease (no H+) (MGt5)
   Magnesium [extracellular space] → Magnesium [cytosol]
   Genes: WP_067347181.1 or WP_067358315.1

64. Manganese transport in via proton symport (MNt2)
   H+ [extracellular space] + Mn2+ [extracellular space] → H+ [cytosol] + Mn2+ [cytosol]
   Genes: WP_067356974.1 or WP_079142261.1

65. Sodium proton antiporter (H:NA is 2) (NAt3_2)
   Sodium [cytosol] + 2 H+ [extracellular space] → 2 H+ [cytosol] + Sodium [extracellular space]
   Genes: WP_067348588.1

66. Nickel transport via ABC system (NIabc), EC 3.6.3.24
   ATP [cytosol] + H2O [cytosol] + Nickel [extracellular space] → ADP [cytosol] + H+ [cytosol] + Nickel [cytosol] + Phosphate [cytosol]
   Genes: WP_067345268.1

67. O-antigen unit (O5) translocase (OAO5t3pp)
   H+ [periplasm] + Undecaprenyl diphosphate galactose-rhamnose-mannose-abequose-acetyl [cytosol] → H+ [cytosol] + Undecaprenyl diphosphate galactose-rhamnose-mannose-abequose-acetyl [periplasm]

68. O-antigen unit (O5) translocase (OAO5t3ex)
   Undecaprenyl diphosphate galactose-rhamnose-mannose-abequose-acetyl [periplasm] → Undecaprenyl diphosphate galactose-rhamnose-mannose-abequose-acetyl [extracellular space]

69. Pdima translocase (PDIMAT)
   Phthiocerol dimycocerosate A (Mtb) [cytosol] → Phthiocerol dimycocerosate A (Mtb) [extracellular space]

70. Phosphate transport via ABC system (PIabc), EC 3.6.3.27
   ATP [cytosol] + H2O [cytosol] + Phosphate [extracellular space] → ADP [cytosol] + H+ [cytosol] + 2 Phosphate [cytosol]
   Genes: WP_067348227.1 or WP_067356961.1

71. L-proline transport via ABC system (PROabc)
   ATP [cytosol] + H2O [cytosol] + L-Proline [extracellular space] → ADP [cytosol] + H+ [cytosol] + Phosphate [cytosol] + L-Proline [cytosol]
   Genes: (WP_067347646.1 and WP_067353592.1 and WP_067358381.1) or (WP_067348416.1 and WP_067348419.1 and WP_067358467.1 and WP_099055842.1)

72. Putrescine transport via ABC system (PTRCabc), EC 3.6.3.31
   ATP [cytosol] + H2O [cytosol] + Putrescine [extracellular space] → ADP [cytosol] + H+ [cytosol] + Phosphate [cytosol] + Putrescine [cytosol]
   Genes: WP_067346568.1 and WP_067346569.1 and WP_067346578.1 and WP_099055818.1

73. SKMt2
   H+ [extracellular space] + Shikimate [extracellular space] ⇌ H+ [cytosol] + Shikimate [cytosol]
   Genes: WP_067358936.1

74. Sulfate transport in via proton symport (SO4t2)
   H+ [extracellular space] + Sulfate [extracellular space] → H+ [cytosol] + Sulfate [cytosol]
   Genes: WP_067355673.1

75. Spermidine transport via ABC system (SPMDabc), EC 3.6.3.31
   ATP [cytosol] + H2O [cytosol] + Spermidine [extracellular space] → ADP [cytosol] + H+ [cytosol] + Phosphate [cytosol] + Spermidine [cytosol]
   Genes: WP_067346568.1 and WP_067346569.1 and WP_067346578.1 and WP_099055818.1

76. Sulfur diffusion (St)
   Sulfur [extracellular space] ⇌ Sulfur [cytosol]
   Genes: none (spontaneous)

77. Sulfoacetate transport via ABC system (SULAabc)
   ATP [cytosol] + H2O [cytosol] + Sulfoacetate [extracellular space] → ADP [cytosol] + H+ [cytosol] + Phosphate [cytosol] + Sulfoacetate [cytosol]

78. Tartrate/succinate antiporter (TARTRt7)
   Succinate [cytosol] + L-tartrate [extracellular space] ⇌ L-tartrate [cytosol] + Succinate [extracellular space]
   Genes: WP_079143325.1

79. L threonine reversible transport via proton symport (THRt2r)
   H+ [extracellular space] + L-Threonine [extracellular space] ⇌ H+ [cytosol] + L-Threonine [cytosol]
   Genes: WP_099055833.1

80. Uracil transport in via proton symport (URAt2)
   H+ [extracellular space] + Uracil [extracellular space] → H+ [cytosol] + Uracil [cytosol]
   Genes: WP_067345944.1 or WP_067353921.1

81. Urate permease (URATEt_1)
   H+ [extracellular space] + Urate [extracellular space] ⇌ H+ [cytosol] + Urate [cytosol]
   Genes: WP_067346039.1

82. Xanthine transport in via proton symport (XANt2)
   H+ [extracellular space] + Xanthine [extracellular space] → H+ [cytosol] + Xanthine [cytosol]
   Genes: WP_067346039.1

83. D-xylose transport via ABC system (XYLabc)
   ATP [cytosol] + H2O [cytosol] + D-Xylose [extracellular space] → ADP [cytosol] + H+ [cytosol] + Phosphate [cytosol] + D-Xylose [cytosol]
   Genes: (WP_067346192.1 and WP_067358133.1 and JNO44_RS31790) or (WP_067353501.1 and WP_079142691.1 and WP_079143392.1)

84. D-xylose transport in via proton symport (XYLt2)
   H+ [extracellular space] + D-Xylose [extracellular space] → H+ [cytosol] + D-Xylose [cytosol]
   Genes: WP_067352860.1 or WP_067353380.1

85. Zinc transport out via antiport (ZN2t4)
   Zinc [cytosol] + H+ [extracellular space] + Potassium [extracellular space] → H+ [cytosol] + Potassium [cytosol] + Zinc [extracellular space]
   Genes: WP_067349421.1

86. Copper transport via ABC system (Cuabc), EC 3.6.3.4
   ATP [cytosol] + H2O [cytosol] + Cu2+ [extracellular space] → ADP [cytosol] + Cu2+ [cytosol] + H+ [cytosol] + Phosphate [cytosol]
   Genes: WP_067347036.1

87. Copper export via ATPase (Cut1), EC 3.6.3.4
   ATP [cytosol] + Cu2+ [cytosol] + H2O [cytosol] → ADP [cytosol] + H+ [cytosol] + Phosphate [cytosol] + Cu2+ [extracellular space]
   Genes: WP_067347036.1 or WP_067348916.1